N-acetylneuraminate degradation in Providencia sneebia DSM 19967

Class: Amino-sugar metabolism. Proteins placed by automatic annotation (unreviewed entries).

Sub-pathway: D-fructose 6-phosphate from N-acetylneuraminate
Step 5 of 5: glucosamine-6-phosphate deaminase (EC 3.5.99.6). Genes: nagB (OO7_05929, K8WTH5)
  alpha-D-glucosamine 6-phosphate + H2O = beta-D-fructose 6-phosphate + NH4(+) [RHEA:12172]
